AGORA2 Lactobacillus amylolyticus DSM 11664: Aminosugar metabolism
Organism: Lactobacillus amylolyticus DSM 11664
10 reactions and 9 genes.
Reactions are grouped by the subsystem they have in other AGORA2 strains.

reaction | equation | compartment | EC | gene rule | PMID
AGDC: N-Acetylglucosamine-6-Phosphate Deacetylase | N-acetyl-D-glucosamine 6-phosphate(2-) + H2O → Acetate + D-Glucosamine 6-phosphate | cytoplasm | 3.5.1.25 | 585524.3.peg.1310 | -
G6PDA: Glucosamine-6-Phosphate Deaminase | D-Glucosamine 6-phosphate + H2O → D-Fructose 6-phosphate + Ammonium | cytoplasm | 3.5.99.6 | 585524.3.peg.909 | -
GF6PTA: Glutamine-Fructose-6-Phosphate Transaminase | D-Fructose 6-phosphate + L-glutamine → D-Glucosamine 6-phosphate + L-glutamate | cytoplasm | 2.6.1.16 | 585524.3.1004.peg | -
AHEXASE3: Hexosaminidase | N,N-diacetylchitobiose + H2O ⇌ 2 N-acetyl-D-glucosamine | cytoplasm | 3.2.1.52 | 585524.3.peg.1618 | -
UAGDP: UDP-N-Acetylglucosamine Diphosphorylase | N-Acetyl-D-glucosamine 1-phosphate + H+ + UTP → Diphosphate + UDP-N-acetyl-alpha-D-glucosamine(2-) | cytoplasm | 2.7.7.23 | 585524.3.816_5_4.peg | -
UAG2E: UDP-N-acetylglucosamine 2-epimerase | UDP-N-acetyl-alpha-D-glucosamine(2-) ⇌ UDP-N-acetyl-D-mannosamine | cytoplasm | 5.1.3.14 | 585524.3.peg.1507 | -
UACMAMAT: beta-1,4-N-acetylmannosaminyltransferase | UDP-N-acetyl-D-mannosamine + Undecaprenyl diphospho N-acetyl-glucosamine ⇌ N-Acetyl-beta-D-mannosaminyl-1,4-N-acetyl-D- glucosaminyldiphosphoundecaprenol + H+ + UDP | cytoplasm | 2.4.1.187 | 585524.3.peg.1595 | -
UAG2EMA: UDP-N-acetyl-D-glucosamine 2-epimerase (Hydrolysis) | H2O + UDP-N-acetyl-alpha-D-glucosamine(2-) ⇌ N-acetyl-D-mannosamine + H+ + UDP | cytoplasm | 3.2.1.183, 5.1.3.14, 5.1.3.7 | 585524.3.peg.1507 | -
UAG4E: UDP-N-Acetylglucosamine 4-Epimerase | UDP-N-acetyl-alpha-D-glucosamine(2-) ⇌ UDP-N-acetyl-D-galactosamine(2-) | cytoplasm | 5.1.3.7 | 585524.3.peg.398 | -
UAGCVT_r: UDP-N-acetylglucosamine 1-carboxyvinyltransferase (EC 2.5.1.7) | Phosphoenolpyruvate + UDP-N-acetyl-alpha-D-glucosamine(2-) ⇌ phosphate + UDP-N-acetyl-3-O-(1-carboxyvinyl)-D-glucosamine | cytoplasm | 2.5.1.7 | 585524.3.peg.806 | -